Nucleotide metabolism > pyrimidines > de novo biosynthesis
Daucus carota, MapMan bin assignment (PLAZA 5.0)

Identifier: 6.2.1
Parent bin: Nucleotide metabolism > pyrimidines
Child terms with annotated genes: Nucleotide metabolism > pyrimidines > de novo biosynthesis > carbamoyl phosphate synthetase heterodimer (3); Nucleotide metabolism > pyrimidines > de novo biosynthesis > aspartate transcarbamoylase (1); Nucleotide metabolism > pyrimidines > de novo biosynthesis > dihydroorotase (1); Nucleotide metabolism > pyrimidines > de novo biosynthesis > dihydroorotate dehydrogenase (2); Nucleotide metabolism > pyrimidines > de novo biosynthesis > UMP synthase (1); Nucleotide metabolism > pyrimidines > de novo biosynthesis > CTP synthetase (4)

Nucleotide metabolism > pyrimidines > de novo biosynthesis > carbamoyl phosphate synthetase heterodimer (3):
- DCAR_014347
- DCAR_016522
- DCAR_026092

Nucleotide metabolism > pyrimidines > de novo biosynthesis > aspartate transcarbamoylase (1):
DCAR_013195

Nucleotide metabolism > pyrimidines > de novo biosynthesis > dihydroorotase (1):
DCAR_013064

Nucleotide metabolism > pyrimidines > de novo biosynthesis > dihydroorotate dehydrogenase (2):
DCAR_002602, DCAR_026881

Nucleotide metabolism > pyrimidines > de novo biosynthesis > UMP synthase (1):
DCAR_006596

Nucleotide metabolism > pyrimidines > de novo biosynthesis > CTP synthetase (4):
- DCAR_001250
- DCAR_003729
- DCAR_012362
- DCAR_018310
